2763028.3 (emmamglass/ProbioticsAndWomensHealth): fatty acid beta-oxidation II (peroxisome)
Organism: Blautia intestinalis
3 reactions and 2 genes.
The model file names no subsystems; reactions are grouped by the subsystem or pathway that their identifiers have in BiGG, VMH, KEGG or MetaCyc, so a group may be only a fragment of its pathway.
Gene identifiers with a prefix, such as fnu:FN1424, appear to be sequence matches in KEGG and can belong to other species.

reaction | equation | compartment | EC | gene rule | PMID
rxn35693_c: Acyl-Coa Oxidase | Hexanoyl-CoA + O2 -> H2O2 + (2E)-Hexenoyl-CoA | cytosol | 1.3.3.6 | fnu:FN1424 or boz:DBV39_08730 | -
rxn35692_c: Acyl-Coa Oxidase | Myristoyl-CoA + O2 -> (2E)-Tetradecenoyl-CoA + H2O2 | cytosol | 1.3.3.6 | boz:DBV39_08730 | -
rxn35691_c: Acyl-Coa Oxidase | O2 + Palmitoyl-CoA -> (2E)-Hexadecenoyl-CoA + H2O2 | cytosol | 1.3.3.6 | boz:DBV39_08730 | -

Genes: fnu:FN1424, boz:DBV39_08730